MapMan bin: Photosynthesis > photorespiration > aminotransferase activities > glutamate-glyoxylate transaminase
Species: Brassica oleracea
Database: MapMan bin assignment (PLAZA 5.0)
Identifier: 1.3.3.1
Parent bin: Photosynthesis > photorespiration > aminotransferase activities

Genes assigned to this bin (4):
- BolC8t49822H
- BolC7t42571H
- BolC6t39521H
- BolC5t30950H
